Methylglyoxal degradation in Mesorhizobium plurifarium

Class: Secondary metabolite metabolism. Proteins placed by automatic annotation (unreviewed entries).

Sub-pathway: (R)-lactate from methylglyoxal
Step 1 of 2: lactoylglutathione lyase (EC 4.4.1.5). Genes: gloA (MPL3356_300149, A0A090DSW9)
  (R)-S-lactoylglutathione = methylglyoxal + glutathione [RHEA:19069]
Step 2 of 2: hydroxyacylglutathione hydrolase (EC 3.1.2.6). Genes: gloB (MPL3356_40621, A0A090G082)
  an S-(2-hydroxyacyl)glutathione + H2O = a 2-hydroxy carboxylate + glutathione + H(+) [RHEA:21864]

Not placed at a step:
Other members. Genes: gloA (MPL3356_240128, A0A090GDS1)
